MapMan bin: Lipid metabolism > fatty acid biosynthesis > endoplasmic reticulum-localized fatty acid elongase (FAE) system > fatty acid elongation complex > enoyl-CoA reductase (ECR)
Species: Dioscorea dumetorum
Database: MapMan bin assignment (PLAZA 5.0)
Identifier: 5.1.6.1.3
Parent bin: Lipid metabolism > fatty acid biosynthesis > endoplasmic reticulum-localized fatty acid elongase (FAE) system > fatty acid elongation complex

Genes assigned to this bin (3):
- DDU151G0024
- DDU153G0023
- DDU550G0096
